One subsystem of EMBL GEMs Gemmobacter nectariphilus DSM 15620, a genome-scale metabolic model of Gemmobacter nectariphilus DSM 15620: 117 reactions and 20 genes.
The model file names no subsystems; reactions are grouped by the subsystem or pathway that their identifiers have in BiGG, VMH, KEGG or MetaCyc, so a group may be only a fragment of its pathway.

reaction | equation | compartment | EC | gene rule | PMID
Acyl-(acyl carrier protein):phosphate acyltransferase (C12:0) | Dodecanoyl-ACP (n-C12:0ACP) + H+ + Phosphate → Acyl carrier protein + Dodecanoly-phosphate (n-C12:0) | cytosol | - | WP_051294459.1 or (WP_028028298.1 and WP_051294459.1) | -
Acyl-phosphate:glycerol-3-phosphate acyltransferase (C12:0) | Dodecanoly-phosphate (n-C12:0) + Glycerol 3-phosphate → 1-dodecanoyl-sn-glycerol 3-phosphate + H+ + Phosphate | cytosol | - | WP_028030383.1 | -
1-tetradecanoyl-sn-glycerol 3-phosphate O-acyltransferase (n-C12:0) | 1-dodecanoyl-sn-glycerol 3-phosphate + Dodecanoyl-ACP (n-C12:0ACP) → Acyl carrier protein + 1,2-didodecanoyl-sn-glycerol 3-phosphate | cytosol | 2.3.1.51 | WP_051294706.1 | -
CDP-diacylglycerol synthetase (n-C12:0) | CTP + H+ + 1,2-didodecanoyl-sn-glycerol 3-phosphate → CDP-1,2-didodecanoylglycerol + Diphosphate | cytosol | 2.7.7.41 | WP_028028286.1 | -
Phosphatidylglycerol synthase (n-C12:0) | CDP-1,2-didodecanoylglycerol + Glycerol 3-phosphate → CMP + H+ + Phosphatidylglycerophosphate (didodecanoyl, n-C12:0) | cytosol | 2.7.8.5 | WP_028031525.1 | -
Phosphatidylglycerol phosphate phosphatase (n-C14:0) | H2O + Phosphatidylglycerophosphate (didodecanoyl, n-C12:0) → Phosphatidylglycerol (didodecanoyl, n-C12:0) + Phosphate | cytosol | 3.1.3.27 | WP_028028478.1 | -
Phosphatidylserine syntase (n-C12:0) | CDP-1,2-didodecanoylglycerol + L-Serine → CMP + H+ + Phosphatidylserine (didodecanoyl, n-C12:0) | cytosol | 2.7.8.8 | - | -
Phosphatidylserine decarboxylase (n-C12:0) | H+ + Phosphatidylserine (didodecanoyl, n-C12:0) → CO2 + Phosphatidylethanolamine (didodecanoyl, n-C12:0) | cytosol | 4.1.1.65 | WP_028030505.1 | -
Acyl-(acyl carrier protein):phosphate acyltransferase (C14:0) | H+ + Myristoyl-ACP (n-C14:0ACP) + Phosphate → Acyl carrier protein + Tetradecanoyl-phosphate (n-C14:0) | cytosol | - | WP_051294459.1 or (WP_028028298.1 and WP_051294459.1) | -
Acyl-phosphate:glycerol-3-phosphate acyltransferase (C14:0) | Glycerol 3-phosphate + Tetradecanoyl-phosphate (n-C14:0) → 1-tetradecanoyl-sn-glycerol 3-phosphate + H+ + Phosphate | cytosol | - | WP_028030383.1 | -
1-tetradecanoyl-sn-glycerol 3-phosphate O-acyltransferase (n-C14:0) | 1-tetradecanoyl-sn-glycerol 3-phosphate + Myristoyl-ACP (n-C14:0ACP) → Acyl carrier protein + 1,2-ditetradecanoyl-sn-glycerol 3-phosphate | cytosol | 2.3.1.51 | WP_051294706.1 | -
CDP-diacylglycerol synthetase (n-C14:0) | CTP + H+ + 1,2-ditetradecanoyl-sn-glycerol 3-phosphate → CDP-1,2-ditetradecanoylglycerol + Diphosphate | cytosol | 2.7.7.41 | WP_028028286.1 | -
Phosphatidylglycerol synthase (n-C14:0) | CDP-1,2-ditetradecanoylglycerol + Glycerol 3-phosphate → CMP + H+ + Phosphatidylglycerophosphate (ditetradecanoyl, n-C14:0) | cytosol | - | WP_028031525.1 | -
Phosphatidylserine syntase (n-C14:0) | CDP-1,2-ditetradecanoylglycerol + L-Serine → CMP + H+ + Phosphatidylserine (ditetradecanoyl, n-C14:0) | cytosol | - | - | -
Phosphatidylserine decarboxylase (n-C14:0) | H+ + Phosphatidylserine (ditetradecanoyl, n-C14:0) → CO2 + Phosphatidylethanolamine (ditetradecanoyl, n-C14:0) | cytosol | - | WP_028030505.1 | -
Acyl-(acyl carrier protein):phosphate acyltransferase (C14:1) | H+ + Phosphate + Cis-tetradec-7-enoyl-[acyl-carrier protein] (n-C14:1) → Acyl carrier protein + Tetradecanoyl-phosphate (n-C14:1) | cytosol | - | WP_051294459.1 or (WP_028028298.1 and WP_051294459.1) | -
Acyl-phosphate:glycerol-3-phosphate acyltransferase (C14:1) | Glycerol 3-phosphate + Tetradecanoyl-phosphate (n-C14:1) → 1-tetradec-7-enoyl-sn-glycerol 3-phosphate + H+ + Phosphate | cytosol | - | WP_028030383.1 | -
1-tetradec-7-enoyl-sn-glycerol 3-phosphate O-acyltransferase (n-C14:1) | 1-tetradec-7-enoyl-sn-glycerol 3-phosphate + Cis-tetradec-7-enoyl-[acyl-carrier protein] (n-C14:1) → Acyl carrier protein + 1,2-ditetradec-7-enoyl-sn-glycerol 3-phosphate | cytosol | 2.3.1.51 | WP_051294706.1 | -
CDP-diacylglycerol synthetase (n-C14:1) | CTP + H+ + 1,2-ditetradec-7-enoyl-sn-glycerol 3-phosphate → CDP-1,2-ditetradec-7-enoylglycerol + Diphosphate | cytosol | 2.7.7.41 | WP_028028286.1 | -
Phosphatidylglycerol synthase (n-C14:1) | CDP-1,2-ditetradec-7-enoylglycerol + Glycerol 3-phosphate → CMP + H+ + Phosphatidylglycerophosphate (ditetradec-7-enoyl, n-C14:1) | cytosol | - | WP_028031525.1 | -
Phosphatidylglycerol phosphate phosphatase (n-C14:1) | H2O + Phosphatidylglycerophosphate (ditetradec-7-enoyl, n-C14:1) → Phosphatidylglycerol (ditetradec-7-enoyl, n-C14:1) + Phosphate | cytosol | - | - | -
Phosphatidylserine syntase (n-C14:1) | CDP-1,2-ditetradec-7-enoylglycerol + L-Serine → CMP + H+ + Phosphatidylserine (ditetradec-7-enoyl, n-C14:1) | cytosol | - | - | -
Phosphatidylserine decarboxylase (n-C14:1) | H+ + Phosphatidylserine (ditetradec-7-enoyl, n-C14:1) → CO2 + Phosphatidylethanolamine (ditetradec-7-enoyl, n-C14:1) | cytosol | - | WP_028030505.1 | -
Acyl-(acyl carrier protein):phosphate acyltransferase (C16:0) | H+ + Palmitoyl-ACP (n-C16:0ACP) + Phosphate → Acyl carrier protein + Hexadecanoyl-phosphate (n-C16:0) | cytosol | - | WP_051294459.1 or (WP_028028298.1 and WP_051294459.1) | -
Acyl-phosphate:glycerol-3-phosphate acyltransferase (C16:0) | Glycerol 3-phosphate + Hexadecanoyl-phosphate (n-C16:0) → 1-hexadecanoyl-sn-glycerol 3-phosphate + H+ + Phosphate | cytosol | - | WP_028030383.1 | -
1-hexadecanoyl-sn-glycerol 3-phosphate O-acyltransferase (n-C16:0) | 1-hexadecanoyl-sn-glycerol 3-phosphate + Palmitoyl-ACP (n-C16:0ACP) → Acyl carrier protein + 1,2-dihexadecanoyl-sn-glycerol 3-phosphate | cytosol | 2.3.1.51 | WP_051294706.1 | -
CDP-diacylglycerol synthetase (n-C16:0) | CTP + H+ + 1,2-dihexadecanoyl-sn-glycerol 3-phosphate → CDP-1,2-dihexadecanoylglycerol + Diphosphate | cytosol | 2.7.7.41 | WP_028028286.1 | -
Phosphatidylglycerol synthase (n-C16:0) | CDP-1,2-dihexadecanoylglycerol + Glycerol 3-phosphate → CMP + H+ + Phosphatidylglycerophosphate (dihexadecanoyl, n-C16:0) | cytosol | 2.7.8.5 | WP_028031525.1 | -
Phosphatidylglycerol phosphate phosphatase (n-C16:0) | H2O + Phosphatidylglycerophosphate (dihexadecanoyl, n-C16:0) → Phosphatidylglycerol (dihexadecanoyl, n-C16:0) + Phosphate | cytosol | 3.1.3.27 | WP_028028478.1 | -
Phosphatidylserine syntase (n-C16:0) | CDP-1,2-dihexadecanoylglycerol + L-Serine → CMP + H+ + Phosphatidylserine (dihexadecanoyl, n-C16:0) | cytosol | 2.7.8.8 | WP_028030504.1 | -
Phosphatidylserine decarboxylase (n-C16:0) | H+ + Phosphatidylserine (dihexadecanoyl, n-C16:0) → CO2 + Phosphatidylethanolamine (dihexadecanoyl, n-C16:0) | cytosol | 4.1.1.65 | WP_028030505.1 | -
Acyl-(acyl carrier protein):phosphate acyltransferase (C16:1) | H+ + Cis-hexadec-9-enoyl-[acyl-carrier protein] (n-C16:1) + Phosphate → Acyl carrier protein + Hexadecanoyl-phosphate (n-C16:1) | cytosol | - | WP_051294459.1 or (WP_028028298.1 and WP_051294459.1) | -
Acyl-phosphate:glycerol-3-phosphate acyltransferase (C16:1) | Glycerol 3-phosphate + Hexadecanoyl-phosphate (n-C16:1) → 1-hexadec-9-enoyl-sn-glycerol 3-phosphate + H+ + Phosphate | cytosol | - | WP_028030383.1 | -
1-hexadec-7-enoyl-sn-glycerol 3-phosphate O-acyltransferase (n-C16:1) | 1-hexadec-9-enoyl-sn-glycerol 3-phosphate + Cis-hexadec-9-enoyl-[acyl-carrier protein] (n-C16:1) → Acyl carrier protein + 1,2-dihexadec-9-enoyl-sn-glycerol 3-phosphate | cytosol | 2.3.1.51 | WP_051294706.1 | -
CDP-diacylglycerol synthetase (n-C16:1) | CTP + H+ + 1,2-dihexadec-9-enoyl-sn-glycerol 3-phosphate → CDP-1,2-dihexadec-9-enoylglycerol + Diphosphate | cytosol | 2.7.7.41 | WP_028028286.1 | -
Phosphatidylglycerol synthase (n-C16:1) | CDP-1,2-dihexadec-9-enoylglycerol + Glycerol 3-phosphate → CMP + H+ + Phosphatidylglycerophosphate (dihexadec-9-enoyl, n-C16:1) | cytosol | 2.7.8.5 | WP_028031525.1 | -
Phosphatidylglycerol phosphate phosphatase (n-C16:1) | H2O + Phosphatidylglycerophosphate (dihexadec-9-enoyl, n-C16:1) → Phosphatidylglycerol (dihexadec-9-enoyl, n-C16:1) + Phosphate | cytosol | 3.1.3.27 | WP_028028478.1 | -
Phosphatidylserine syntase (n-C16:1) | CDP-1,2-dihexadec-9-enoylglycerol + L-Serine → CMP + H+ + Phosphatidylserine (dihexadec-9-enoyl, n-C16:1) | cytosol | 2.7.8.8 | - | -
Phosphatidylserine decarboxylase (n-C16:1) | H+ + Phosphatidylserine (dihexadec-9-enoyl, n-C16:1) → CO2 + Phosphatidylethanolamine (dihexadec-9enoyl, n-C16:1) | cytosol | 4.1.1.65 | WP_028030505.1 | -
Acyl-(acyl carrier protein):phosphate acyltransferase (C18:0) | H+ + Octadecanoyl-ACP (n-C18:0ACP) + Phosphate → Acyl carrier protein + Octadecanoyl-phosphate (n-C18:0) | cytosol | - | WP_051294459.1 or (WP_028028298.1 and WP_051294459.1) | -
Acyl-phosphate:glycerol-3-phosphate acyltransferase (C18:0) | Glycerol 3-phosphate + Octadecanoyl-phosphate (n-C18:0) → 1-octadecanoyl-sn-glycerol 3-phosphate + H+ + Phosphate | cytosol | - | WP_028030383.1 | -
1-octadecanoyl-sn-glycerol 3-phosphate O-acyltransferase (n-C18:0) | 1-octadecanoyl-sn-glycerol 3-phosphate + Octadecanoyl-ACP (n-C18:0ACP) → Acyl carrier protein + 1,2-dioctadecanoyl-sn-glycerol 3-phosphate | cytosol | 2.3.1.51 | WP_051294706.1 | -
CDP-diacylglycerol synthetase (n-C18:0) | CTP + H+ + 1,2-dioctadecanoyl-sn-glycerol 3-phosphate → CDP-1,2-dioctadecanoylglycerol + Diphosphate | cytosol | 2.7.7.41 | WP_028028286.1 | -
Phosphatidylglycerol synthase (n-C18:0) | CDP-1,2-dioctadecanoylglycerol + Glycerol 3-phosphate → CMP + H+ + Phosphatidylglycerophosphate (dioctadecanoyl, n-C18:0) | cytosol | 2.7.8.5 | WP_028031525.1 | -
Phosphatidylglycerol phosphate phosphatase (n-C18:0) | H2O + Phosphatidylglycerophosphate (dioctadecanoyl, n-C18:0) → Phosphatidylglycerol (dioctadecanoyl, n-C18:0) + Phosphate | cytosol | 3.1.3.27 | WP_028028478.1 | -
Phosphatidylserine syntase (n-C18:0) | CDP-1,2-dioctadecanoylglycerol + L-Serine → CMP + H+ + Phosphatidylserine (dioctadecanoyl, n-C18:0) | cytosol | 2.7.8.8 | WP_028030504.1 | -
Phosphatidylserine decarboxylase (n-C18:0) | H+ + Phosphatidylserine (dioctadecanoyl, n-C18:0) → CO2 + Phosphatidylethanolamine (dioctadecanoyl, n-C18:0) | cytosol | 4.1.1.65 | WP_028030505.1 | -
Acyl-(acyl carrier protein):phosphate acyltransferase (C18:1) | H+ + Cis-octadec-11-enoyl-[acyl-carrier protein] (n-C18:1) + Phosphate → Acyl carrier protein + Octadecanoyl-phosphate (n-C18:1) | cytosol | - | WP_051294459.1 or (WP_028028298.1 and WP_051294459.1) | -
Acyl-phosphate:glycerol-3-phosphate acyltransferase (C18:1) | Glycerol 3-phosphate + Octadecanoyl-phosphate (n-C18:1) → 1-octadec-11-enoyl-sn-glycerol 3-phosphate + H+ + Phosphate | cytosol | - | WP_028030383.1 | -
1-octadec-7-enoyl-sn-glycerol 3-phosphate O-acyltransferase (n-C18:1) | 1-octadec-11-enoyl-sn-glycerol 3-phosphate + Cis-octadec-11-enoyl-[acyl-carrier protein] (n-C18:1) → Acyl carrier protein + 1,2-dioctadec-11-enoyl-sn-glycerol 3-phosphate | cytosol | 2.3.1.51 | WP_051294706.1 | -
CDP-diacylglycerol synthetase (n-C18:1) | CTP + H+ + 1,2-dioctadec-11-enoyl-sn-glycerol 3-phosphate → CDP-1,2-dioctadec-11-enoylglycerol + Diphosphate | cytosol | 2.7.7.41 | WP_028028286.1 | -
Phosphatidylglycerol synthase (n-C18:1) | CDP-1,2-dioctadec-11-enoylglycerol + Glycerol 3-phosphate → CMP + H+ + Phosphatidylglycerophosphate (dioctadec-11-enoyl, n-C18:1) | cytosol | 2.7.8.5 | WP_028031525.1 | -
Phosphatidylglycerol phosphate phosphatase (n-C18:1) | H2O + Phosphatidylglycerophosphate (dioctadec-11-enoyl, n-C18:1) → Phosphatidylglycerol (dioctadec-11-enoyl, n-C18:1) + Phosphate | cytosol | 3.1.3.27 | WP_028028478.1 | -
Phosphatidylserine syntase (n-C18:1) | CDP-1,2-dioctadec-11-enoylglycerol + L-Serine → CMP + H+ + Phosphatidylserine (dioctadec-11-enoyl, n-C18:1) | cytosol | 2.7.8.8 | - | -
Phosphatidylserine decarboxylase (n-C18:1) | H+ + Phosphatidylserine (dioctadec-11-enoyl, n-C18:1) → CO2 + Phosphatidylethanolamine (dioctadec-11-enoyl, n-C18:1) | cytosol | 4.1.1.65 | WP_028030505.1 | -
Diacylglycerol kinase (n-C18:1) | 1,2-Diacyl-sn-glycerol (dioctadec-11-enoyl, n-C18:1) + ATP → ADP + H+ + 1,2-dioctadec-11-enoyl-sn-glycerol 3-phosphate | cytosol | - | WP_028029297.1 or WP_051294499.1 | -
Glycerophosphodiester phosphodiesterase (Glycerophosphocholine) | Sn-Glycero-3-phosphocholine + H2O → Choline + Glycerol 3-phosphate + H+ | cytosol | 3.1.4.46 | WP_028028218.1 or WP_035026895.1 | -
Glycerol-3-phosphate acyltransferase (C12:0) | Dodecanoyl-ACP (n-C12:0ACP) + Glycerol 3-phosphate → 1-dodecanoyl-sn-glycerol 3-phosphate + Acyl carrier protein | cytosol | 2.3.1.15 | WP_051294704.1 | -
Glycerol-3-phosphate acyltransferase (C16:0) | Glycerol 3-phosphate + Palmitoyl-ACP (n-C16:0ACP) → 1-hexadecanoyl-sn-glycerol 3-phosphate + Acyl carrier protein | cytosol | 2.3.1.15 | WP_051294704.1 | -
Glycerol-3-phosphate acyltransferase (C16:1) | Glycerol 3-phosphate + Cis-hexadec-9-enoyl-[acyl-carrier protein] (n-C16:1) → 1-hexadec-9-enoyl-sn-glycerol 3-phosphate + Acyl carrier protein | cytosol | 2.3.1.15 | WP_051294704.1 | -
Glycerol-3-phosphate acyltransferase (C18:0) | Glycerol 3-phosphate + Octadecanoyl-ACP (n-C18:0ACP) → 1-octadecanoyl-sn-glycerol 3-phosphate + Acyl carrier protein | cytosol | 2.3.1.15 | WP_051294704.1 | -
Glycerol-3-phosphate acyltransferase (C18:1) | Glycerol 3-phosphate + Cis-octadec-11-enoyl-[acyl-carrier protein] (n-C18:1) → 1-octadec-11-enoyl-sn-glycerol 3-phosphate + Acyl carrier protein | cytosol | 2.3.1.15 | WP_051294704.1 | -
Glycerol-3-phosphate dehydrogenase (NAD) | Glycerol 3-phosphate + NAD+ ⇌ Dihydroxyacetone phosphate + H+ + NADH | cytosol | 1.1.1.94 | WP_028029383.1 or WP_051294591.1 | -
Glycerophosphodiester phosphodiesterase (Glycerophosphoserine) | Glycerophosphoserine + H2O → Glycerol 3-phosphate + H+ + L-Serine | cytosol | 3.1.4.46 | WP_028028218.1 or WP_035026895.1 | -
Glycerophosphodiester phosphodiesterase (Glycerophosphoinositol) | Sn-Glycero-3-phospho-1-inositol + H2O → Glycerol 3-phosphate + H+ + Myo-Inositol | cytosol | 3.1.4.44 | WP_028028218.1 or WP_035026895.1 | -
Lysophospholipase L2 (2-acylglycerophosphoethanolamine, n-C18:0) | 2-Acyl-sn-glycero-3-phosphoethanolamine (n-C18:0) + H2O → Sn-Glycero-3-phosphoethanolamine + H+ + Octadecanoate (n-C18:0) | cytosol | 3.1.1.5 | WP_028031513.1 or WP_051294450.1 | -
Glycerophosphodiester phosphodiesterase (Glycerophosphoethanolamine) | Sn-Glycero-3-phosphoethanolamine + H2O → Ethanolamine + Glycerol 3-phosphate + H+ | cytosol | 3.1.4.46 | WP_028028218.1 or WP_028030432.1 or WP_035026895.1 | -
2-acyl-glycerophospho-ethanolamine acyltransferase (n-C18:0) | 2-Acyl-sn-glycero-3-phosphoethanolamine (n-C18:0) + ATP + Octadecanoate (n-C18:0) → AMP + Phosphatidylethanolamine (dioctadecanoyl, n-C18:0) + Diphosphate | cytosol | 2.3.1.40 | WP_051294706.1 | -
Lysophospholipase L2 (2-acylglycerophosphoglycerol, n-C14:0) | 2-Acyl-sn-glycero-3-phosphoglycerol (n-C14:0) + H2O → Glycerophosphoglycerol + H+ + Tetradecanoate (n-C14:0) | cytosol | - | WP_028031513.1 | -
Glycerophosphodiester phosphodiesterase (Glycerophosphoglycerol) | Glycerophosphoglycerol + H2O → Glycerol + Glycerol 3-phosphate + H+ | cytosol | 3.1.4.46 | WP_028028218.1 or WP_035026895.1 | -
2-acyl-glycerophospho-glycerol acyltransferase (n-C14:0) | 2-Acyl-sn-glycero-3-phosphoglycerol (n-C14:0) + ATP + Tetradecanoate (n-C14:0) → AMP + Phosphatidylglycerol (ditetradecanoyl, n-C14:0) + Diphosphate | cytosol | - | WP_051294706.1 | -
Phosphatidylglycerol phosphate phosphatase (periplasm, n-C14:0) | H2O + Phosphatidylglycerophosphate (didodecanoyl, n-C12:0) → Phosphatidylglycerol (didodecanoyl, n-C12:0) + Phosphate | periplasm | 3.1.3.27 | WP_028028478.1 | -
Phospholipase A2 (phosphatidylglycerol, n-C12:0) (periplasm) | H2O + Phosphatidylglycerol (didodecanoyl, n-C12:0) → 1-Acyl-sn-glycero-3-phosphoglycerol (n-C12:0) + Dodecanoate (n-C12:0) + H+ | periplasm | - | - | -
Lysophospholipase L1 (2-acylglycerophosphoglycerol, n-C12:0) (periplasm) | 1-Acyl-sn-glycero-3-phosphoglycerol (n-C12:0) + H2O → Dodecanoate (n-C12:0) + Glycerophosphoglycerol + H+ | periplasm | - | WP_084450547.1 | -
Phosphatidylglycerol phosphate phosphatase (periplasm, n-C14:0) | H2O + Phosphatidylglycerophosphate (ditetradecanoyl, n-C14:0) → Phosphatidylglycerol (ditetradecanoyl, n-C14:0) + Phosphate | periplasm | - | - | -
Phospholipase A1 (phosphatidylglycerol, n-C14:0) (periplasm) | H2O + Phosphatidylglycerol (ditetradecanoyl, n-C14:0) → 2-Acyl-sn-glycero-3-phosphoglycerol (n-C14:0) + H+ + Tetradecanoate (n-C14:0) | periplasm | - | - | -
Phosphatidylglycerol phosphate phosphatase (periplasm, n-C14:1) | H2O + Phosphatidylglycerophosphate (ditetradec-7-enoyl, n-C14:1) → Phosphatidylglycerol (ditetradec-7-enoyl, n-C14:1) + Phosphate | periplasm | - | - | -
Phospholipase A2 (phosphatidylglycerol, n-C14:1) (periplasm) | H2O + Phosphatidylglycerol (ditetradec-7-enoyl, n-C14:1) → 1-Acyl-sn-glycero-3-phosphoglycerol (n-C14:1) + H+ + Tetradecenoate (n-C14:1) | periplasm | - | - | -
Lysophospholipase L1 (2-acylglycerophosphoglycerol, n-C14:1) (periplasm) | 1-Acyl-sn-glycero-3-phosphoglycerol (n-C14:1) + H2O → Glycerophosphoglycerol + H+ + Tetradecenoate (n-C14:1) | periplasm | - | WP_084450547.1 | -
Phosphatidylglycerol phosphate phosphatase (periplasm, n-C16:0) | H2O + Phosphatidylglycerophosphate (dihexadecanoyl, n-C16:0) → Phosphatidylglycerol (dihexadecanoyl, n-C16:0) + Phosphate | periplasm | 3.1.3.27 | WP_028028478.1 | -
Phospholipase A2 (phosphatidylglycerol, n-C16:0) (periplasm) | H2O + Phosphatidylglycerol (dihexadecanoyl, n-C16:0) → 1-Acyl-sn-glycero-3-phosphoglycerol (n-C16:0) + H+ + Hexadecanoate (n-C16:0) | periplasm | - | - | -
Lysophospholipase L1 (2-acylglycerophosphoglycerol, n-C16:0) (periplasm) | 1-Acyl-sn-glycero-3-phosphoglycerol (n-C16:0) + H2O → Glycerophosphoglycerol + H+ + Hexadecanoate (n-C16:0) | periplasm | - | WP_084450547.1 | -
Phosphatidylglycerol phosphate phosphatase (periplasm, n-C16:1) | H2O + Phosphatidylglycerophosphate (dihexadec-9-enoyl, n-C16:1) → Phosphatidylglycerol (dihexadec-9-enoyl, n-C16:1) + Phosphate | periplasm | 3.1.3.27 | WP_028028478.1 | -
Phospholipase A2 (phosphatidylglycerol, n-C16:1) (periplasm) | H2O + Phosphatidylglycerol (dihexadec-9-enoyl, n-C16:1) → 1-Acyl-sn-glycero-3-phosphoglycerol (n-C16:1) + H+ + Hexadecenoate (n-C16:1) | periplasm | - | - | -
Lysophospholipase L1 (2-acylglycerophosphoglycerol, n-C16:1) (periplasm) | 1-Acyl-sn-glycero-3-phosphoglycerol (n-C16:1) + H2O → Glycerophosphoglycerol + H+ + Hexadecenoate (n-C16:1) | periplasm | - | WP_084450547.1 | -
Phosphatidylglycerol phosphate phosphatase (periplasm, n-C18:0) | H2O + Phosphatidylglycerophosphate (dioctadecanoyl, n-C18:0) → Phosphatidylglycerol (dioctadecanoyl, n-C18:0) + Phosphate | periplasm | 3.1.3.27 | WP_028028478.1 | -
Phospholipase A2 (phosphatidylglycerol, n-C18:0) (periplasm) | H2O + Phosphatidylglycerol (dioctadecanoyl, n-C18:0) → 1-Acyl-sn-glycero-3-phosphoglycerol (n-C18:0) + H+ + Octadecanoate (n-C18:0) | periplasm | - | - | -
Lysophospholipase L1 (2-acylglycerophosphoglycerol, n-C18:0) (periplasm) | 1-Acyl-sn-glycero-3-phosphoglycerol (n-C18:0) + H2O → Glycerophosphoglycerol + H+ + Octadecanoate (n-C18:0) | periplasm | - | WP_084450547.1 | -
Phosphatidylglycerol phosphate phosphatase (periplasm, n-C18:1) | H2O + Phosphatidylglycerophosphate (dioctadec-11-enoyl, n-C18:1) → Phosphatidylglycerol (dioctadec-11-enoyl, n-C18:1) + Phosphate | periplasm | 3.1.3.27 | WP_028028478.1 | -
Phospholipase A2 (phosphatidylglycerol, n-C18:1) (periplasm) | H2O + Phosphatidylglycerol (dioctadec-11-enoyl, n-C18:1) → 1-Acyl-sn-glycero-3-phosphoglycerol (n-C18:1) + H+ + Octadecenoate (n-C18:1) | periplasm | - | - | -
Lysophospholipase L1 (2-acylglycerophosphoglycerol, n-C18:1) (periplasm) | 1-Acyl-sn-glycero-3-phosphoglycerol (n-C18:1) + H2O → Glycerophosphoglycerol + H+ + Octadecenoate (n-C18:1) | periplasm | - | WP_084450547.1 | -
Phospholipase A2 (phosphatidate, n-C12:0) (periplasm) | H2O + 1,2-didodecanoyl-sn-glycerol 3-phosphate → 1-dodecanoyl-sn-glycerol 3-phosphate + Dodecanoate (n-C12:0) + H+ | periplasm | 3.1.1.4 | - | -
Lysophospholipase L1 (2-acylglycerophosphotidate, n-C12:0) (periplasm) | 1-dodecanoyl-sn-glycerol 3-phosphate + H2O → Dodecanoate (n-C12:0) + Glycerol 3-phosphate + H+ | periplasm | 3.1.1.5 | WP_084450547.1 | -
Phospholipase A2 (phosphatidate, n-C14:0) (periplasm) | H2O + 1,2-ditetradecanoyl-sn-glycerol 3-phosphate → 1-tetradecanoyl-sn-glycerol 3-phosphate + H+ + Tetradecanoate (n-C14:0) | periplasm | 3.1.1.4 | - | -
Lysophospholipase L1 (2-acylglycerophosphotidate, n-C14:0) (periplasm) | 1-tetradecanoyl-sn-glycerol 3-phosphate + H2O → Glycerol 3-phosphate + H+ + Tetradecanoate (n-C14:0) | periplasm | 3.1.1.5 | WP_084450547.1 | -
Phospholipase A2 (phosphatidate, n-C14:1) (periplasm) | H2O + 1,2-ditetradec-7-enoyl-sn-glycerol 3-phosphate → 1-tetradec-7-enoyl-sn-glycerol 3-phosphate + H+ + Tetradecenoate (n-C14:1) | periplasm | 3.1.1.4 | - | -
Lysophospholipase L1 (2-acylglycerophosphotidate, n-C14:1) (periplasm) | 1-tetradec-7-enoyl-sn-glycerol 3-phosphate + H2O → Glycerol 3-phosphate + H+ + Tetradecenoate (n-C14:1) | periplasm | 3.1.1.5 | WP_084450547.1 | -
Phospholipase A2 (phosphatidate, n-C16:0) (periplasm) | H2O + 1,2-dihexadecanoyl-sn-glycerol 3-phosphate → 1-hexadecanoyl-sn-glycerol 3-phosphate + H+ + Hexadecanoate (n-C16:0) | periplasm | 3.1.1.4 | - | -
Lysophospholipase L1 (2-acylglycerophosphotidate, n-C16:0) (periplasm) | 1-hexadecanoyl-sn-glycerol 3-phosphate + H2O → Glycerol 3-phosphate + H+ + Hexadecanoate (n-C16:0) | periplasm | 3.1.1.5 | WP_084450547.1 | -
Phospholipase A2 (phosphatidate, n-C16:1) (periplasm) | H2O + 1,2-dihexadec-9-enoyl-sn-glycerol 3-phosphate → 1-hexadec-9-enoyl-sn-glycerol 3-phosphate + H+ + Hexadecenoate (n-C16:1) | periplasm | - | - | -
Lysophospholipase L1 (2-acylglycerophosphotidate, n-C16:1) (periplasm) | 1-hexadec-9-enoyl-sn-glycerol 3-phosphate + H2O → Glycerol 3-phosphate + H+ + Hexadecenoate (n-C16:1) | periplasm | - | WP_084450547.1 | -
Phospholipase A2 (phosphatidate, n-C18:0) (periplasm) | H2O + 1,2-dioctadecanoyl-sn-glycerol 3-phosphate → 1-octadecanoyl-sn-glycerol 3-phosphate + H+ + Octadecanoate (n-C18:0) | periplasm | 3.1.1.4 | - | -
Lysophospholipase L1 (2-acylglycerophosphotidate, n-C18:0) (periplasm) | 1-octadecanoyl-sn-glycerol 3-phosphate + H2O → Glycerol 3-phosphate + H+ + Octadecanoate (n-C18:0) | periplasm | 3.1.1.5 | WP_084450547.1 | -
Phospholipase A2 (phosphatidate, n-C18:1) (periplasm) | H2O + 1,2-dioctadec-11-enoyl-sn-glycerol 3-phosphate → 1-octadec-11-enoyl-sn-glycerol 3-phosphate + H+ + Octadecenoate (n-C18:1) | periplasm | - | - | -
Lysophospholipase L1 (2-acylglycerophosphotidate, n-C18:1) (periplasm) | 1-octadec-11-enoyl-sn-glycerol 3-phosphate + H2O → Glycerol 3-phosphate + H+ + Octadecenoate (n-C18:1) | periplasm | - | WP_084450547.1 | -
Phospholipase A2 (phosphatidylethanolamine, n-C12:0) (periplasm) | H2O + Phosphatidylethanolamine (didodecanoyl, n-C12:0) → 1-Acyl-sn-glycero-3-phosphoethanolamine (n-C12:0) + Dodecanoate (n-C12:0) + H+ | periplasm | - | - | -
Lysophospholipase L1 (2-acylglycerophosphoethanolamine, n-C12:0) (periplasm) | 1-Acyl-sn-glycero-3-phosphoethanolamine (n-C12:0) + H2O → Dodecanoate (n-C12:0) + Sn-Glycero-3-phosphoethanolamine + H+ | periplasm | - | WP_084450547.1 | -
Phospholipase A2 (phosphatidylethanolamine, n-C14:0) (periplasm) | H2O + Phosphatidylethanolamine (ditetradecanoyl, n-C14:0) → 1-Acyl-sn-glycero-3-phosphoethanolamine (n-C14:0) + H+ + Tetradecanoate (n-C14:0) | periplasm | - | - | -
Lysophospholipase L1 (2-acylglycerophosphoethanolamine, n-C14:0) (periplasm) | 1-Acyl-sn-glycero-3-phosphoethanolamine (n-C14:0) + H2O → Sn-Glycero-3-phosphoethanolamine + H+ + Tetradecanoate (n-C14:0) | periplasm | - | WP_084450547.1 | -
Phospholipase A2 (phosphatidylethanolamine, n-C14:1) (periplasm) | H2O + Phosphatidylethanolamine (ditetradec-7-enoyl, n-C14:1) → 1-Acyl-sn-glycero-3-phosphoethanolamine (n-C14:1) + H+ + Tetradecenoate (n-C14:1) | periplasm | - | - | -
Lysophospholipase L1 (2-acylglycerophosphoethanolamine, n-C14:1) (periplasm) | 1-Acyl-sn-glycero-3-phosphoethanolamine (n-C14:1) + H2O → Sn-Glycero-3-phosphoethanolamine + H+ + Tetradecenoate (n-C14:1) | periplasm | - | WP_084450547.1 | -
Phospholipase A2 (phosphatidylethanolamine, n-C16:0) (periplasm) | H2O + Phosphatidylethanolamine (dihexadecanoyl, n-C16:0) → 1-Acyl-sn-glycero-3-phosphoethanolamine (n-C16:0) + H+ + Hexadecanoate (n-C16:0) | periplasm | - | - | -
Lysophospholipase L1 (2-acylglycerophosphoethanolamine, n-C16:0) (periplasm) | 1-Acyl-sn-glycero-3-phosphoethanolamine (n-C16:0) + H2O → Sn-Glycero-3-phosphoethanolamine + H+ + Hexadecanoate (n-C16:0) | periplasm | - | WP_084450547.1 | -
Phospholipase A2 (phosphatidylethanolamine, n-C16:1) (periplasm) | H2O + Phosphatidylethanolamine (dihexadec-9enoyl, n-C16:1) → 1-Acyl-sn-glycero-3-phosphoethanolamine (n-C16:1) + H+ + Hexadecenoate (n-C16:1) | periplasm | - | - | -
Lysophospholipase L1 (2-acylglycerophosphoethanolamine, n-C16:1) (periplasm) | 1-Acyl-sn-glycero-3-phosphoethanolamine (n-C16:1) + H2O → Sn-Glycero-3-phosphoethanolamine + H+ + Hexadecenoate (n-C16:1) | periplasm | - | WP_084450547.1 | -
Phospholipase A2 (phosphatidylethanolamine, n-C18:0) (periplasm) | H2O + Phosphatidylethanolamine (dioctadecanoyl, n-C18:0) → 1-Acyl-sn-glycero-3-phosphoethanolamine (n-C18:0) + H+ + Octadecanoate (n-C18:0) | periplasm | - | - | -
Lysophospholipase L1 (2-acylglycerophosphoethanolamine, n-C18:0) (periplasm) | 1-Acyl-sn-glycero-3-phosphoethanolamine (n-C18:0) + H2O → Sn-Glycero-3-phosphoethanolamine + H+ + Octadecanoate (n-C18:0) | periplasm | - | WP_084450547.1 | -

Subsystem: Glycerophospholipid metabolism